Clusters of the STRING functional association network
Organism: Gallus gallus

Mixed, incl. glycerol-1-phosphatase activity, and Hydroxyacylglutathione hydrolase: HAGHL, PGP, HOGA1, HAO2, GPD1
GC-rich sequence DNA-binding factor-like protein: ENSGALP00000062793, ENSGALP00000063391, ENSGALP00000064960, ENSGALP00000065158, ENSGALP00000066472, ENSGALP00000067396, ENSGALP00000068114, ENSGALP00000068167, ENSGALP00000068729, ENSGALP00000069569, ENSGALP00000070321, ENSGALP00000071632, ENSGALP00000072093, ENSGALP00000072315, ENSGALP00000073529, ENSGALP00000074305
GC-rich sequence DNA-binding factor-like protein: ENSGALP00000062793, ENSGALP00000063391, ENSGALP00000064960, ENSGALP00000065158, ENSGALP00000067396, ENSGALP00000068114, ENSGALP00000068729, ENSGALP00000069569, ENSGALP00000070321, ENSGALP00000073529, ENSGALP00000074305
GC-rich sequence DNA-binding factor-like protein: ENSGALP00000064960, ENSGALP00000068729, ENSGALP00000069569, ENSGALP00000070321, ENSGALP00000073529, ENSGALP00000074305
Mixed, incl. Peptidase S8/S53 domain, and Neurobeachin-like, DUF1088: SMIM5, LRBA, AKAIN1, TPP2, ENSGALP00000066325, C11orf97
Mixed, incl. cAMP biosynthetic process, and Olfactory receptor: VTCN1, PTRHD1, OR52B2L, LOC428119, C20H20orf96, STBD1, ENSGALP00000050397, ENSGALP00000056257, ENSGALP00000059634, PP2D1, OR52R1L3, FAM166A, OR52R1L1, LOC769317, ENSGALP00000063018, ENSGALP00000065672, ENSGALP00000067325, LOC107050658, GRASP, TRIQK, ALCAM
Mixed, incl. Olfactory receptor, and Glycophagy: VTCN1, PTRHD1, OR52B2L, LOC428119, STBD1, ENSGALP00000050397, OR52R1L3, OR52R1L1, LOC769317, ENSGALP00000067325, LOC107050658, GRASP, TRIQK, ALCAM
Mixed, incl. Glycophagy, and Response to protozoan: VTCN1, STBD1, OR52R1L3, OR52R1L1, TRIQK
Olfactory receptor, and Olfactory learning: PTRHD1, OR52B2L, ENSGALP00000050397, LOC769317, LOC107050658
Mixed, incl. Bicarbonate binding, and Serine/threonine phosphatases, family 2C, catalytic domain: C20H20orf96, ENSGALP00000056257, ENSGALP00000059634, PP2D1, FAM166A, ENSGALP00000063018, ENSGALP00000065672
Mostly uncharacterized, incl. Endoplasmic reticulum-plasma membrane contact site, and Regulation of base-excision repair: SEC14L5, F1NY70_CHICK, ABTB2, HECA, ABRACL, JAKMIP1, PLEKHB1, UMAD1, ST8SIA3W, NGEF, ADGRG1, PLPPR1, ENSGALP00000051999, GRAMD1C, SMIM19, ENSGALP00000057984, LOC101749175, SMIM18, TTBK1, GARNL3, KIF12, GRAMD1B, FAM168A, ENSGALP00000074183, C20orf194
Mostly uncharacterized, incl. Regulation of base-excision repair, and Domain of unknown function (DUF4713): SEC14L5, F1NY70_CHICK, HECA, ABRACL, PLEKHB1, UMAD1, ST8SIA3W, GRAMD1C, ENSGALP00000057984, LOC101749175, SMIM18, TTBK1, FAM168A, C20orf194
Mixed, incl. Pleckstrin homology domain-containing family B member 1/2, and PRELI-like family: SEC14L5, F1NY70_CHICK, PLEKHB1, GRAMD1C, ENSGALP00000057984, LOC101749175
Propionyl-CoA catabolism, and Cobalamin metabolic process: MMAA, MMACHC, MMADHC, MMUT, MCEE
Mixed, incl. CNH domain, and Endoplasmic reticulum-plasma membrane contact site: ABTB2, ENSGALP00000051999, GARNL3, GRAMD1B, ENSGALP00000074183
Mixed, incl. Negative regulation of JUN kinase activity, and Gamma-tubulin complex: SNX19, ZNF513, FAM76B, CDR2L, C7H2ORF69, LOC112533280, C5orf51, RECK, C4orf46, ENSGALP00000067104, ENSGALP00000067339, PDCD4, LOC101749299, LOC112530674, CCDC142
Negative regulation of JUN kinase activity, and Regulation of metalloendopeptidase activity: RECK, ENSGALP00000067339, PDCD4, LOC101749299, LOC112530674, CCDC142
Mixed, incl. Cerebellar degeneration-related protein 2, and PXA domain: SNX19, ZNF513, CDR2L, C7H2ORF69, C4orf46
Mixed, incl. Krueppel associated box, and Receptor signaling pathway via STAT: ANKRD24, FAM83G, ZSWIM3, CTC-575C13.4, CLC2DL4, RAVER2, CLC2BL1, ENSGALP00000048573, VXN, ALX4, ENSGALP00000050810, ENSGALP00000056708, LOC100857302, ENSGALP00000063054, LOC112532795, ENSGALP00000065026, ENSGALP00000065197, ENSGALP00000065237, ENSGALP00000065732, ENSGALP00000065967, LOC107050973, IFNL3, ENSGALP00000066856, PPP1R17, ENSGALP00000067133, LOC107050454, ENSGALP00000067751, ENSGALP00000068034, ENSGALP00000068115, ENSGALP00000068154, LOC100857570, ENSGALP00000068803, ENSGALP00000068986, ENSGALP00000069466, ENSGALP00000069673, ENSGALP00000069742, ENSGALP00000070084, ENSGALP00000070317, ENSGALP00000070499, ENSGALP00000070772, ENSGALP00000070905, ENSGALP00000070928, ENSGALP00000071045, ENSGALP00000071503, ENSGALP00000072771, ENSGALP00000072843, ENSGALP00000072846, ENSGALP00000073240, ENSGALP00000073416, ENSGALP00000073843, ENSGALP00000073962, ENSGALP00000073999, ENSGALP00000074214, ENSGALP00000074271
Mixed, incl. Krueppel associated box, and Receptor signaling pathway via STAT: ANKRD24, FAM83G, ZSWIM3, CTC-575C13.4, CLC2DL4, CLC2BL1, ALX4, ENSGALP00000050810, ENSGALP00000056708, LOC100857302, LOC112532795, ENSGALP00000065026, ENSGALP00000065197, ENSGALP00000065237, ENSGALP00000065732, ENSGALP00000065967, LOC107050973, IFNL3, ENSGALP00000066856, PPP1R17, ENSGALP00000067133, LOC107050454, ENSGALP00000067751, ENSGALP00000068034, ENSGALP00000068115, ENSGALP00000068154, LOC100857570, ENSGALP00000068803, ENSGALP00000068986, ENSGALP00000069466, ENSGALP00000069742, ENSGALP00000070317, ENSGALP00000070499, ENSGALP00000070772, ENSGALP00000071045, ENSGALP00000071503, ENSGALP00000072771, ENSGALP00000072843, ENSGALP00000072846, ENSGALP00000073240, ENSGALP00000073416, ENSGALP00000073843, ENSGALP00000073999, ENSGALP00000074271
Mixed, incl. Krueppel associated box, and Protein serine/threonine phosphatase inhibitor activity: ANKRD24, ZSWIM3, CLC2DL4, CLC2BL1, ALX4, ENSGALP00000050810, ENSGALP00000056708, LOC100857302, ENSGALP00000065026, ENSGALP00000065197, ENSGALP00000065237, ENSGALP00000065732, ENSGALP00000065967, LOC107050973, ENSGALP00000066856, PPP1R17, ENSGALP00000067133, LOC107050454, ENSGALP00000067751, ENSGALP00000068034, ENSGALP00000068115, ENSGALP00000068154, LOC100857570, ENSGALP00000068803, ENSGALP00000068986, ENSGALP00000069466, ENSGALP00000070317, ENSGALP00000070499, ENSGALP00000070772, ENSGALP00000071045, ENSGALP00000071503, ENSGALP00000072771, ENSGALP00000072843, ENSGALP00000072846, ENSGALP00000073240, ENSGALP00000073843, ENSGALP00000073999, ENSGALP00000074271
Krueppel associated box, and Immunoglobulin: ZSWIM3, CLC2BL1, ENSGALP00000050810, ENSGALP00000056708, LOC100857302, ENSGALP00000065026, ENSGALP00000065197, ENSGALP00000065237, ENSGALP00000065732, ENSGALP00000065967, LOC107050973, ENSGALP00000066856, LOC107050454, ENSGALP00000067751, ENSGALP00000068034, ENSGALP00000068115, ENSGALP00000068154, LOC100857570, ENSGALP00000068986, ENSGALP00000069466, ENSGALP00000070317, ENSGALP00000070499, ENSGALP00000070772, ENSGALP00000071045, ENSGALP00000071503, ENSGALP00000072771, ENSGALP00000072843, ENSGALP00000072846, ENSGALP00000073240, ENSGALP00000073843, ENSGALP00000073999, ENSGALP00000074271
Mixed, incl. Krueppel associated box, and Cul4-RING E3 ubiquitin ligase complex: ZSWIM3, CLC2BL1, ENSGALP00000050810, LOC100857302, ENSGALP00000065026, ENSGALP00000065732, ENSGALP00000065967, LOC107050973, ENSGALP00000066856, LOC107050454, ENSGALP00000068034, ENSGALP00000068115, ENSGALP00000068154, LOC100857570, ENSGALP00000068986, ENSGALP00000069466, ENSGALP00000070317, ENSGALP00000070499, ENSGALP00000070772, ENSGALP00000071045, ENSGALP00000072771, ENSGALP00000072843, ENSGALP00000072846, ENSGALP00000073240, ENSGALP00000073843, ENSGALP00000073999, ENSGALP00000074271
Mixed, incl. Krueppel associated box, and Cul4-RING E3 ubiquitin ligase complex: ZSWIM3, CLC2BL1, ENSGALP00000050810, LOC100857302, ENSGALP00000065967, LOC107050973, ENSGALP00000066856, ENSGALP00000068034, ENSGALP00000068115, LOC100857570, ENSGALP00000068986, ENSGALP00000069466, ENSGALP00000070317, ENSGALP00000070772, ENSGALP00000071045, ENSGALP00000072771, ENSGALP00000072843, ENSGALP00000072846, ENSGALP00000073240, ENSGALP00000073843, ENSGALP00000073999
Mixed, incl. Krueppel associated box, and C-type lectin (CTL) or carbohydrate-recognition domain (CRD): CLC2BL1, ENSGALP00000050810, ENSGALP00000065967, ENSGALP00000066856, ENSGALP00000068034, ENSGALP00000068115, ENSGALP00000068986, ENSGALP00000070317, ENSGALP00000070772, ENSGALP00000071045, ENSGALP00000072846, ENSGALP00000073843
Krueppel associated box, and C-type lectin (CTL) or carbohydrate-recognition domain (CRD): CLC2BL1, ENSGALP00000065967, ENSGALP00000066856, ENSGALP00000068034, ENSGALP00000068986, ENSGALP00000072846
Mixed, incl. Krueppel associated box, and Cul4-RING E3 ubiquitin ligase complex: ZSWIM3, LOC100857302, LOC100857570, ENSGALP00000069466, ENSGALP00000072771, ENSGALP00000073240
PLD-like domain, and Krueppel associated box: FAM83G, CTC-575C13.4, LOC112532795, IFNL3, ENSGALP00000069742, ENSGALP00000073416
Krueppel associated box, and Protein kinase A signaling: ENSGALP00000048573, ENSGALP00000063054, ENSGALP00000069673, ENSGALP00000070084, ENSGALP00000073962, ENSGALP00000074214
Olfactory receptor, and Olfactory receptor activity: ENSGALP00000044873, LOC101748538, OLFR4, OR5I1, ENSGALP00000059558, LOC107053361, OR5AS1, ENSGALP00000065683, ENSGALP00000068235, ENSGALP00000069109, ENSGALP00000072904
Mixed, incl. Olfactory receptor activity: ENSGALP00000044873, LOC101748538, OLFR4, ENSGALP00000065683, ENSGALP00000068235, ENSGALP00000069109
Mixed, incl. Inositol biosynthetic process, and Oxidoreductase family, NAD-binding Rossmann fold: ENKD1, LOC427595, GFOD1, IMPA2, ARHGAP42, TTF2, IMPA1, MIOX, REC114, ENSGALP00000065586, ISYNA1, GFOD2
Mostly uncharacterized, incl. Regulation of nuclear cell cycle DNA replication, and Apolipoprotein L: HSF5, SH3GLB1, DBF4B, DNAJC17, ODF2L, HSF3, ENSGALP00000061877, C23H1ORF94, C1H12orf50, ENSGALP00000064902, MOGL4, LOC107050390, LOC424199, ENSGALP00000069242, SLK, ITPRID1, ENSGALP00000071160, C3H8ORF80, ENSGALP00000072572, ENSGALP00000072679, CCDC110
Mixed, incl. Inositol biosynthetic process, and Polynucleotide 3-phosphatase activity: IMPA2, TTF2, IMPA1, MIOX, REC114, ENSGALP00000065586, ISYNA1
Mostly uncharacterized, incl. Apolipoprotein L, and Sperm-specific antigen 2 C-terminus: C1H12orf50, ENSGALP00000064902, LOC107050390, LOC424199, ENSGALP00000069242, ITPRID1, ENSGALP00000071160, C3H8ORF80, ENSGALP00000072572, ENSGALP00000072679, CCDC110
Mixed, incl. Apolipoprotein L, and Sperm-specific antigen 2 C-terminus: C1H12orf50, LOC107050390, LOC424199, ITPRID1, C3H8ORF80, CCDC110
Mixed, incl. Polo kinase kinase , and Zinc finger in DBF-like proteins: HSF5, DBF4B, DNAJC17, HSF3, SLK
Mixed, incl. Zinc finger protein , and G protein-regulated inducer of neurite outgrowth C-terminus: LOC112531692, LOC101748312, MTCP1, ENSGALP00000056913, GPRIN1, ENSGALP00000070509, C1orf216
Mostly uncharacterized, incl. WTX protein, and C-C chemokine binding: C26H6ORF222, LOC114977882, ACKR2, PASK, CFAP221, TMEM198, KNOP1, C19orf44, ENTPD2L, CCR10, LOC422295, CMYA5, LOC101749460, AMER2, DPT, LOC107054425, ENSGALP00000048046, FYTTD1L, AMER3, TMEM200B, ENSGALP00000059334, ASB18, ENSGALP00000059553, VSIG10L, IFI35-2, PBXIP1, N4BP3, C4H4ORF50, ENSGALP00000067319, LOC101749138, LOC101750583, FAM180B, ENSGALP00000071814, LOC418355, KIF2B
Mostly uncharacterized, incl. WTX protein, and C-C chemokine binding: C26H6ORF222, LOC114977882, ACKR2, PASK, CFAP221, TMEM198, KNOP1, C19orf44, ENTPD2L, CCR10, LOC422295, CMYA5, AMER2, DPT, ENSGALP00000048046, AMER3, TMEM200B, ENSGALP00000059334, ASB18, ENSGALP00000059553, VSIG10L, IFI35-2, N4BP3, C4H4ORF50, ENSGALP00000067319, LOC101749138, LOC101750583, FAM180B, ENSGALP00000071814, KIF2B
